Riboflavin biosynthesis in Thalassoglobus neptunius

Class: Cofactor biosynthesis. Proteins placed by automatic annotation (unreviewed entries).

Sub-pathway: 2-hydroxy-3-oxobutyl phosphate from D-ribulose 5-phosphate
Step 1 of 1: 3,4-dihydroxy-2-butanone-4-phosphate synthase (EC 4.1.99.12); GTP cyclohydrolase II (EC 3.5.4.25). Genes: ribBA (KOR42_37060, A0A5C5WJK2)
  D-ribulose 5-phosphate = (2S)-2-hydroxy-3-oxobutyl phosphate + formate + H(+) [RHEA:18457]
  GTP + 4 H2O = 2,5-diamino-6-hydroxy-4-(5-phosphoribosylamino)-pyrimidine + formate + 2 phosphate + 3 H(+) [RHEA:23704]

Sub-pathway: 5-amino-6-(D-ribitylamino)uracil from GTP
Step 2 of 4: diaminohydroxyphosphoribosylaminopyrimidine deaminase (EC 3.5.4.26); 5-amino-6-(5-phosphoribosylamino)uracil reductase (EC 1.1.1.193). Genes: ribD (KOR42_36840, A0A5C5WH72)
  2,5-diamino-6-hydroxy-4-(5-phosphoribosylamino)-pyrimidine + H2O + H(+) = 5-amino-6-(5-phospho-D-ribosylamino)uracil + NH4(+) [RHEA:21868]
  5-amino-6-(5-phospho-D-ribitylamino)uracil + NADP(+) = 5-amino-6-(5-phospho-D-ribosylamino)uracil + NADPH + H(+) [RHEA:17845]

Sub-pathway: riboflavin from 2-hydroxy-3-oxobutyl phosphate and 5-amino-6-(D-ribitylamino)uracil
Step 1 of 2: 6,7-dimethyl-8-ribityllumazine synthase (EC 2.5.1.78). Genes: ribH (KOR42_21410, A0A5C5X9C4)
  (2S)-2-hydroxy-3-oxobutyl phosphate + 5-amino-6-(D-ribitylamino)uracil = 6,7-dimethyl-8-(1-D-ribityl)lumazine + phosphate + 2 H2O + H(+) [RHEA:26152]
